EMBL GEMs Bradyrhizobium icense LMTR 13: Alternate Carbon Metabolism
Organism: Bradyrhizobium icense LMTR 13
112 reactions and 119 genes.
The model file names no subsystems; reactions are grouped by the subsystem or pathway that their identifiers have in BiGG, VMH, KEGG or MetaCyc, so a group may be only a fragment of its pathway.

- H+ + NADH + 2-Dehydro-D-gluconate => D-Gluconate + NAD+ in the cytosol. 2-dehydro-D-gluconate reductase (NADH), encoded by WP_065728806.1.
- 5-Dehydro-D-gluconate + H+ + NADPH <=> D-Gluconate + NADP+ in the cytosol. 5-dehydro-D-gluconate reductase (EC 1.1.1.69), encoded by WP_065727135.1.
- ATP + D-Gluconate => 6-Phospho-D-gluconate + ADP + H+ in the cytosol. Gluconokinase (EC 2.7.1.12), encoded by WP_065727187.1.
- H+ + NADPH + 2-Dehydro-D-gluconate => D-Gluconate + NADP+ in the cytosol. 2-dehydro-D-gluconate reductase (NADPH) (EC 1.1.1.215), encoded by WP_065728806.1.
- H2O + 2-Hydroxyhepta-2-4-dienedioate => 2,4-Dihydroxyhept-2-enedioate in the cytosol. 2hh24dd hydratase, encoded by WP_065729593.1.
- 2,4-Dihydroxyhept-2-enedioate => Pyruvate + Succinic semialdehyde in the cytosol. 2,4-dihydroxyhept-2-ene-1,7-dioic acid aldolase (EC 4.1.2.52), encoded by WP_057901996.1.
- 2-Dehydro-3-deoxy-D-galactonate 6-phosphate <=> Glyceraldehyde 3-phosphate + Pyruvate in the cytosol. 2-dehydro-3-deoxy-6-phosphogalactonate aldolase (EC 4.1.2.55), encoded by WP_065733288.1.
- Methylisocitrate <=> Pyruvate + Succinate in the cytosol. Methylisocitrate lyase (EC 4.1.3.30), encoded by WP_065730145.1 or WP_065732761.1.
- Succinyl-CoA + 3-Methylbutanoic acid <=> Succinate + Isovaleryl-CoA in the cytosol. 3-oxoacid CoA-transferase (Succinyl-CoA: 3-methylbutanoate), encoded by WP_065732608.1.
- 4-Methyl-2-oxopentanoate + CoA + Ferredoxin (oxidized form 4:2) <=> CO2 + H+ + Isovaleryl-CoA + Ferredoxin (reduced form 4:2) in the cytosol. 4-methyl-2-oxopentaoate dehydrogenase (ferredoxin), no gene assigned.
- (S)-3-Methyl-2-oxopentanoate + CoA + Ferredoxin (oxidized form 4:2) <=> CO2 + H+ + 2-Methylbutanoyl-CoA + Ferredoxin (reduced form 4:2) in the cytosol. 3-methyl-2-oxopentanoate dehydrogenase (ferredoxin), no gene assigned.
- 3-hydroxycinnamic acid + H+ + NADH + O2 => 2,3-dihydroxicinnamic acid + H2O + NAD+ in the cytosol. 3-hydroxycinnamate hydroxylase (EC 1.14.13.127), encoded by WP_065732066.1.
- 2,3-dihydroxicinnamic acid + O2 => H+ + 2-hydroxy-6-ketononatrienedioate in the cytosol. 2,3-dihydroxycinnamate 1,2-dioxygenase (EC 1.13.11.16), no gene assigned.
- H2O + 2-hydroxy-6-ketononatrienedioate => Fumarate + H+ + 2-Oxopent-4-enoate in the cytosol. 2-hydroxy-6-ketononotrienedioate hydrolase (EC 3.7.1.14), encoded by WP_065732750.1 or WP_083219091.1.
- H2O + 2-Oxopent-4-enoate => 4-Hydroxy-2-oxopentanoate in the cytosol. 2-oxopent-4-enoate hydratase (EC 4.2.1.80), encoded by WP_065727158.1 or WP_065729593.1 or WP_065732479.1.
- 4-Hydroxy-2-oxopentanoate => Acetaldehyde + Pyruvate in the cytosol. 4-hydroxy-2-oxopentanoate aldolase (EC 4.1.3.39), encoded by WP_065727160.1.
- Acetaldehyde + H2O + NAD+ => Acetate + 2 H+ + NADH in the cytosol. Aldehyde dehydrogenase (acetaldehyde, NAD) (EC 1.2.1.5), encoded by WP_065727430.1 or WP_065729154.1 or WP_065730272.1 or WP_065731521.1.
- Acetaldehyde + H2O + NADP+ => Acetate + 2 H+ + NADPH in the cytosol. Aldehyde dehydrogenase (acetaldehyde, NADP) (EC 1.2.1.5), encoded by WP_065729154.1.
- 3-(3-hydroxy-phenyl)propionate + H+ + NADH + O2 => 3-(2,3-Dihydroxyphenyl)propanoate + H2O + NAD+ in the cytosol. 3-(3-hydroxy-phenyl)propionate hydroxylase (EC 1.14.13.127), encoded by WP_065732066.1.
- 3-(2,3-Dihydroxyphenyl)propanoate + O2 => H+ + 2-Hydroxy-6-oxonona-2,4-diene-1,9-dioate in the cytosol. 2,3-dihydroxypheylpropionate 1,2-dioxygenase (EC 1.13.11.16), no gene assigned.
- H2O + 2-Hydroxy-6-oxonona-2,4-diene-1,9-dioate => H+ + 2-Oxopent-4-enoate + Succinate in the cytosol. 2-hydroxy-6-ketonona-2,4-dienedioic acid hydrolase (EC 3.7.1.14), encoded by WP_065732750.1 or WP_083219091.1.
- D-Ribulose 5-phosphate <=> D-Arabinose 5-phosphate in the cytosol. Arabinose-5-phosphate isomerase (EC 5.3.1.13), encoded by WP_065731550.1.
- N-acetylmuramate 6-phosphate + H2O => N-Acetyl-D-glucosamine 6-phosphate + D-Lactate in the cytosol. N-acetylmuramate 6-phosphate hydrolase (EC 4.2.1.126), encoded by WP_065727144.1.
- N-Acetyl-D-glucosamine 6-phosphate + H2O => Acetate + D-Glucosamine 6-phosphate in the cytosol. N-acetylglucosamine-6-phosphate deacetylase (EC 3.5.1.25), encoded by WP_065728314.1 or WP_065732475.1.
- N-Acetyl-D-mannosamine 6-phosphate <=> N-Acetyl-D-glucosamine 6-phosphate in the cytosol. N-acetylmannosamine 6-phosphate epimerase (EC 5.1.3.9), no gene assigned.
- D-Glyceraldehyde + H+ + NADH <=> Glycerol + NAD+ in the cytosol. Alcohol dehydrogenase (glycerol) (EC 1.1.1.72), encoded by WP_065728338.1.
- ATP + Glycerol => ADP + Glycerol 3-phosphate + H+ in the cytosol. Glycerol kinase (EC 2.7.1.30), encoded by WP_065731777.1.
- H2O + NADP+ + Propanal => 2 H+ + NADPH + Propionate (n-C3:0) in the cytosol. Aldehyde dehydrogenase (propanal, NADP), encoded by WP_065729154.1.
- ATP + CoA + Propionate (n-C3:0) => ADP + Phosphate + Propanoyl-CoA in the cytosol. Acetate-CoA ligase (ADP-forming) (EC 6.2.1.13), encoded by WP_065732256.1.
- H2O + Oxaloacetate + Propanoyl-CoA => 2-Methylcitrate + CoA + H+ in the cytosol. 2-methylcitrate synthase (EC 2.3.3.5), no gene assigned.
- 2-Methylcitrate => Cis-2-Methylaconitate + H2O in the cytosol. 2-methylcitrate dehydratase (EC 4.2.1.79), no gene assigned.
- Cis-2-Methylaconitate + H2O <=> Methylisocitrate in the cytosol. 2-methylisocitrate dehydratase (EC 4.2.1.99), encoded by WP_065732158.1.
- Phosphate + Propanoyl-CoA => CoA + Propanoyl phosphate in the cytosol. Phosphate acetyltransferase (EC 2.3.1.8), no gene assigned.
- ADP + Propanoyl phosphate <=> ATP + Propionate (n-C3:0) in the cytosol. Propionate kinase (EC 2.7.2.15), encoded by WP_065728439.1 or WP_065733293.1.
- Butanal + H2O + NAD+ => Butyrate (n-C4:0) + 2 H+ + NADH in the cytosol. Aldehyde dehydrogenase (butanal, NAD), encoded by WP_065731521.1.
- Acetyl-CoA + Butyrate (n-C4:0) => Acetate + Butanoyl-CoA in the cytosol. Acetyl-CoA:butyrate-CoA transferase (EC 2.8.3.8), encoded by WP_065728442.1 and WP_065728443.1.
- Dihydroxyacetone phosphate + H2O => Dihydroxyacetone + Phosphate in the cytosol. Alkaline phosphatase (EC 3.1.3.2), encoded by WP_065732216.1.
- Allantoate + 2 H+ + 2 H2O => CO2 + 2 Ammonium + (-)-Ureidoglycolate in the cytosol. Allantoate amidohydrolase (EC 3.5.3.9), encoded by WP_083219276.1.
- N-Acetyl-D-mannosamine + ATP => N-Acetyl-D-mannosamine 6-phosphate + ADP + H+ in the cytosol. N-acetyl-D-mannosamine kinase (EC 2.7.1.60), no gene assigned.
- D Arabinose <=> D-Ribulose in the cytosol. L-fucose isomerase (EC 5.3.1.3), encoded by WP_065726362.1.
- L-Arabinose <=> L-Ribulose in the cytosol. L-arabinose isomerase (EC 5.3.1.4), no gene assigned.
- ATP + L-Ribulose => ADP + H+ + L-Ribulose 5-phosphate in the cytosol. L-ribulokinase (L-ribulose) (EC 2.7.1.16), no gene assigned.
- L-Ribulose 5-phosphate <=> D-Xylulose 5-phosphate in the cytosol. L-ribulose-phosphate 4-epimerase (EC 5.1.3.4), encoded by WP_065728259.1.
- H2O + Cyclic diguanosine monophosphate => H+ + 5-Phosphoguanylyl(3->5)guanosine in the cytosol. 3,5-cyclic-nucleotide phosphodiesterase, encoded by WP_065726307.1 or WP_065726618.1 or WP_065729187.1 or WP_065730781.1 or WP_065731416.1 or WP_065731429.1 or WP_065731505.1 or WP_065732044.1 or WP_083219436.1.
- Cytidine + H2O => Cytosine + D-Ribose in the cytosol. Cytidine hydrolase (EC 3.2.2.8), no gene assigned.
- ATP + D-Ribose => ADP + H+ + Alpha-D-Ribose 5-phosphate in the cytosol. Ribokinase (EC 2.7.1.15), encoded by WP_065730758.1 or WP_065732444.1.
- D-tartrate => H2O + Oxaloacetate in the cytosol. D(-)-tartrate dehydratase (EC 4.2.1.81), encoded by WP_065730526.1.
- Glycerol 2-phosphate + H2O => Glycerol + Phosphate in the cytosol. Glycerol-2-phosphate phosphatase (EC 3.1.3.19), encoded by WP_065726739.1.
- D-Galactarate => 5-Dehydro-4-deoxy-D-glucarate + H2O in the cytosol. Galactarate dehydratase (EC 4.2.1.42), encoded by WP_065728284.1.
- 5-Dehydro-4-deoxy-D-glucarate => 2-Hydroxy-3-oxopropanoate + Pyruvate in the cytosol. 5-dehydro-4-deoxyglucarate aldolase (EC 4.1.2.20), encoded by WP_057901996.1 or WP_083219063.1.
- Hydroxypyruvate <=> 2-Hydroxy-3-oxopropanoate in the cytosol. Hydroxypyruvate isomerase (EC 5.3.1.22), encoded by WP_065728247.1.
- 2-Hydroxy-3-oxopropanoate + H+ + NADH <=> (R)-Glycerate + NAD+ in the cytosol. Tartronate semialdehyde reductase (EC 1.1.1.60), encoded by WP_065728248.1 or WP_065729574.1 or WP_065731654.1 or WP_065733044.1 or WP_083219385.1.
- D-Galactonate => 2-Dehydro-3-deoxy-D-galactonate + H2O in the cytosol. Galactonate dehydratase (EC 4.2.1.6), encoded by WP_065728924.1 or WP_065732763.1 or WP_065733288.1.
- 2-Dehydro-3-deoxy-D-galactonate + ATP => 2-Dehydro-3-deoxy-D-galactonate 6-phosphate + ADP + H+ in the cytosol. 2-dehydro-3-deoxygalactonokinase (EC 2.7.1.58), encoded by WP_065732039.1.
- ATP + D-Galactose <=> ADP + Alpha-D-Galactose 1-phosphate + H+ in the cytosol. Galactokinase (EC 2.7.1.6), no gene assigned.
- D-Glucuronate <=> D-Fructuronate in the cytosol. Glucuronate isomerase (D-glucuronate) (EC 5.3.1.12), no gene assigned.
- D-Mannonate + NAD+ <=> D-Fructuronate + H+ + NADH in the cytosol. Mannonate oxidoreductase (EC 1.1.1.57), encoded by WP_083219280.1.
- ATP + D-Mannose => ADP + H+ + D-Mannose 6-phosphate in the cytosol. Hexokinase (D-mannose:ATP) (EC 2.7.1.7), no gene assigned.
- D-Mannose 6-phosphate <=> D-Fructose 6-phosphate in the cytosol. Mannose-6-phosphate isomerase (EC 5.3.1.8), encoded by WP_065727548.1 or WP_065733147.1.
- D-Mannose 1-phosphate <=> D-Mannose 6-phosphate in the cytosol. Phosphomannomutase (EC 5.4.2.8), encoded by WP_065726527.1 or WP_065727548.1.
- ATP + D-Fructose => ADP + D-Fructose 6-phosphate + H+ in the cytosol. Hexokinase (D-fructose:ATP) (EC 2.7.1.4), no gene assigned.
- H+ + Hydroxypyruvate + NADH => (R)-Glycerate + NAD+ in the cytosol. Hydroxypyruvate reductase (NADH) (EC 1.1.1.81), encoded by WP_065726250.1 or WP_065728254.1 or WP_065728389.1 or WP_065728806.1 or WP_065731340.1 or WP_065731357.1.
- H+ + Hydroxypyruvate + NADPH => (R)-Glycerate + NADP+ in the cytosol. Hydroxypyruvate reductase (NADPH) (EC 1.1.1.81), encoded by WP_065728254.1 or WP_065728389.1 or WP_065728806.1.
- 5-Dehydro-D-gluconate + H+ + NADH <=> L-Idonate + NAD+ in the cytosol. L-idonate 5-dehydrogenase (EC 1.1.1.366), encoded by WP_065730904.1.
- 5-Dehydro-D-gluconate + H+ + NADPH => L-Idonate + NADP+ in the cytosol. L-indonate 5-dehydrogenase (NADP) (EC 1.1.1.264), encoded by WP_065730904.1.
- H2O + Lactose => D-Galactose + D-Glucose in the periplasm. B-galactosidase (EC 3.2.1.23), no gene assigned.
- H2O + L-Lactaldehyde + NAD+ => 2 H+ + L-Lactate + NADH in the cytosol. Lactaldehyde dehydrogenase (EC 1.2.1.22), encoded by WP_065728338.1 or WP_065729154.1 or WP_065731521.1.
- H+ + L-Lactaldehyde + NADH <=> (S)-Propane-1,2-diol + NAD+ in the cytosol. Lacaldehyde reductase (S-propane-1,2-diol forming) (EC 1.1.1.77), encoded by WP_065728470.1 or WP_065732006.1.
- D-Malate + NAD+ => CO2 + NADH + Pyruvate in the cytosol. Malate decarboxylating oxidoreductase (decarboxylating) (EC 1.1.1.83), encoded by WP_065728387.1 or WP_065730710.1.
- Succinyl-CoA => (R)-Methylmalonyl-CoA in the cytosol. Methylmalonyl-CoA mutase (EC 5.4.99.2), encoded by WP_065727992.1 and WP_065732613.1.
- (R)-Methylmalonyl-CoA <=> (S)-Methylmalonyl-CoA in the cytosol. Methylmalonyl-CoA epimerase (EC 5.1.99.1), encoded by WP_065729129.1 or WP_065732060.1.
- H+ + (S)-Methylmalonyl-CoA => CO2 + Propanoyl-CoA in the cytosol. Methylmalonyl-CoA decarboxylase (EC 4.1.1.9), no gene assigned.
- D-Mannonate => 2-Dehydro-3-deoxy-D-gluconate + H2O in the cytosol. D-mannonate hydrolyase (EC 4.2.1.8), encoded by WP_083219279.1.
- 2-Dehydro-3-deoxy-D-gluconate + ATP => 2-Dehydro-3-deoxy-D-gluconate 6-phosphate + ADP + H+ in the cytosol. 2-dehydro-3-deoxygluconokinase (EC 2.7.1.45), encoded by WP_065729883.1.
- 2-Oxobutanoate + CoA => Formate + Propanoyl-CoA in the cytosol. 2-Oxobutanoate formate lyase (EC 2.3.1.54), encoded by WP_065728437.1 or (WP_065728436.1 and WP_065728437.1).
- Formyl-CoA + Oxalate <=> Formate + Oxalyl-CoA in the cytosol. Formyl-CoA Transferase (EC 2.8.3.16), encoded by WP_065728240.1.
- H+ + Oxalyl-CoA => CO2 + Formyl-CoA in the cytosol. Oxalyl-CoA decarboxylase (EC 4.1.1.8), encoded by WP_065732645.1.
- ATP + CoA + Phenylacetic acid => AMP + Phenylacetyl-CoA + Diphosphate in the cytosol. Phenylacetate-CoA ligase (EC 6.2.1.30), encoded by WP_065727865.1 or WP_065730716.1.
- H+ + NADPH + O2 + Phenylacetyl-CoA => H2O + NADP+ + Ring 1,2-epoxyphenylacetyl-CoA in the cytosol. Ring 1,2-phenylacetyl-CoA epoxidase (NADPH), no gene assigned.
- Ring 1,2-epoxyphenylacetyl-CoA <=> 2-oxepin-2(3H)-ylideneacetyl-CoA in the cytosol. Ring 1,2-epoxyphenylacetyl-CoA isomerase (oxepin-CoA forming), encoded by WP_065730684.1.
- 2-oxepin-2(3H)-ylideneacetyl-CoA + 2 H2O + NADP+ => 3-oxo-5,6-dehydrosuberyl-CoA + 2 H+ + NADPH in the cytosol. Oxepin-CoA hydrolase/ 3-oxo-5,6-dehydrosuberyl-CoA semialdehyde dehydrogenase (NADP+), encoded by WP_065733308.1.
- 3-oxo-5,6-dehydrosuberyl-CoA + CoA => 2,3-dehydroadipyl-CoA + Acetyl-CoA in the cytosol. 3-oxo-5,6-dehydrosuberyl-CoA thiolase (EC 2.3.1.223), encoded by WP_065730684.1 and WP_065731229.1.
- 2,3-dehydroadipyl-CoA + H2O <=> (3S)-3-Hydroxyadipyl-CoA in the cytosol. 2,3-dehydroadipyl-CoA hydratase (EC 4.2.1.17), encoded by WP_065727746.1 or WP_065730202.1 or WP_065731228.1.
- (3S)-3-Hydroxyadipyl-CoA + NAD+ <=> H+ + NADH + 3-Oxoadipyl-CoA in the cytosol. 3-hydroxyadipyl-CoA dehydrogenase (NAD+) (EC 1.1.1.35), encoded by WP_065730224.1.
- Acetoacetate + Acetyl-CoA => Acetoacetyl-CoA + Acetate in the cytosol. Acetyl-CoA:acetoacetyl-CoA transferase (EC 2.8.3.8), encoded by WP_065728442.1 and WP_065728443.1.
- Acetyl-CoA + Hexanoate (n-C6:0) => Acetate + Hexanoyl-CoA (n-C6:0CoA) in the cytosol. Acetyl-CoA:hexanoate-CoA transferase (EC 2.8.3.8), encoded by WP_065728442.1 and WP_065728443.1.
- 2-Phosphoglycolate + H2O => Glycolate + Phosphate in the cytosol. Phosphoglycolate phosphatase (EC 3.1.3.18), encoded by WP_065726276.1 or WP_065729807.1 or WP_065732505.1 or WP_065732695.1.
- Glycolate + Ubiquinone-8 => Glyoxylate + Ubiquinol-8 in the cytosol. Glycolate oxidase, encoded by WP_065727314.1 or (WP_065731478.1 and WP_065733177.1) or (WP_065731477.1 and WP_065731478.1 and WP_065733177.1).
- Glycolate + Menaquinone 8 => Glyoxylate + Menaquinol 8 in the cytosol. Glycolate oxidase, encoded by WP_065727314.1 or (WP_065731478.1 and WP_065733177.1) or (WP_065731477.1 and WP_065731478.1 and WP_065733177.1).
- 2-Demethylmenaquinone 8 + Glycolate => 2-Demethylmenaquinol 8 + Glyoxylate in the cytosol. Glycolate oxidase, encoded by WP_065727314.1 or (WP_065731478.1 and WP_065733177.1) or (WP_065731477.1 and WP_065731478.1 and WP_065733177.1).
- D-Glucose 1-phosphate <=> D-Glucose 6-phosphate in the cytosol. Phosphoglucomutase (EC 5.4.2.5), encoded by WP_065726276.1 or WP_065726991.1 or WP_065731365.1 or WP_065731383.1.
- D-Glucose 6-phosphate + UDPglucose => H+ + Alpha,alpha'-Trehalose 6-phosphate + UDP in the cytosol. Alpha,alpha-trehalose-phosphate synthase (UDP-forming) (EC 2.4.1.15), encoded by WP_065732056.1 or WP_065733145.1.
- H2O + Alpha,alpha'-Trehalose 6-phosphate => D-Glucose 6-phosphate + D-Glucose in the cytosol. Trehalose-6-phosphate hydrolase (EC 3.2.1.93), encoded by WP_065728139.1.
- H2O + Alpha,alpha'-Trehalose 6-phosphate => Phosphate + Trehalose in the cytosol. Trehalose-phosphatase (EC 3.1.3.12), encoded by WP_065728439.1 or WP_065732056.1 or WP_065733293.1.
- Trehalose <=> Maltose in the cytosol. Maltose trehalose isomerase (EC 5.4.99.16), encoded by WP_083218800.1.
- Maltose + Maltotriose => D-Glucose + Maltotetraose in the cytosol. Amylomaltase (maltotriose) (EC 2.4.1.25), encoded by WP_065727184.1.
- Maltose + Maltotetraose => D-Glucose + Maltopentaose in the cytosol. Amylomaltase (maltotetraose) (EC 2.4.1.25), encoded by WP_065727184.1.
- Maltose + Maltopentaose => D-Glucose + Maltohexaose in the cytosol. Amylomaltase (maltopentaose) (EC 2.4.1.25), encoded by WP_065727184.1.
- Maltose + Maltohexaose => D-Glucose + Maltoheptaose in the cytosol. Amylomaltase (maltohexaose) (EC 2.4.1.25), encoded by WP_065727184.1.
- Maltoheptaose => Maltopentaosyltrehalose in the cytosol. Maltooligosyltrehalose synthase (maltoheptaose), encoded by WP_065727180.1.
- H2O + Maltopentaosyltrehalose => Maltopentaose + Trehalose in the cytosol. Maltooligosyltrehalose trehalohydrolase (maltopentaosyltrehalose), encoded by WP_065727181.1.
- Maltopentaose => Maltotriosyltrehalose in the cytosol. Maltooligosyltrehalose synthase (maltopentaose), encoded by WP_065727180.1.
- H2O + Maltotriosyltrehalose => Maltotriose + Trehalose in the cytosol. Maltooligosyltrehalose trehalohydrolase (maltotriosyltrehalose), encoded by WP_065727181.1.
- Maltohexaose => Maltotetraosyltrehalose in the cytosol. Maltooligosyltrehalose synthase (maltohexaose), encoded by WP_065727180.1.
- H2O + Maltotetraosyltrehalose => Maltotetraose + Trehalose in the cytosol. Maltooligosyltrehalose trehalohydrolase (maltotetraosyltrehalose), encoded by WP_065727181.1.
- Maltotetraose => Maltosyltrehalose in the cytosol. Maltooligosyltrehalose synthase (maltotetraose), encoded by WP_065727180.1.
- H2O + Maltosyltrehalose => Maltose + Trehalose in the cytosol. Maltooligosyltrehalose trehalohydrolase (maltosyltrehalose), encoded by WP_065727181.1.
- 2-Deoxy-D-ribose 1-phosphate <=> 2-Deoxy-D-ribose 5-phosphate in the cytosol. Phosphopentomutase 2 (deoxyribose) (EC 5.4.2.7), no gene assigned.
- 2-Deoxy-D-ribose 5-phosphate => Acetaldehyde + Glyceraldehyde 3-phosphate in the cytosol. Deoxyribose-phosphate aldolase (EC 4.1.2.4), no gene assigned.
- 2-Oxoglutarate + O2 + Taurine => Aminoacetaldehyde + CO2 + H+ + Sulfite + Succinate in the cytosol. Taurine dioxygenase (EC 1.14.11.17), encoded by WP_065726376.1 or WP_083219226.1.
- UDPglucose <=> UDPgalactose in the cytosol. UDPglucose 4-epimerase (EC 5.1.3.2), encoded by WP_065727243.1 or WP_065727546.1 or WP_065727843.1 or WP_065728775.1 or WP_065730159.1 or WP_065730634.1 or WP_065731503.1.
- H2O + Uridine => D-Ribose + Uracil in the cytosol. Uridine hydrolase (EC 3.2.2.3), no gene assigned.